# Tryptophan metabolism - Escherichia coli BL21(DE3)
KEGG pathway ebe00380
Organism: Escherichia coli BL21(DE3) (Prokaryotes > Bacteria > Enterobacteria > Escherichia)
Genes are placed on KEGG's reference pathway by orthology. The organism may not use every step.
Class: Metabolism > Amino acid metabolism

Reactions
L-Tryptophan => Indole. L-Tryptophan + H2O <=> Indole + Pyruvate + Ammonia (R00673, EC 4.1.99.1). Catalysed by tryptophanase: tnaA (B21_03536).
3-Hydroxyanthranilate => Cinnavalininate. 2 3-Hydroxyanthranilate + 4 Oxygen <=> Cinnavalininate + 2 Superoxide + 2 Hydrogen peroxide + 2 H+ (R02670, EC 1.11.1.21, 1.11.1.6). Catalysed by catalase: katE (B21_01689); catalase-peroxidase: katG (B21_03777).
2-Oxoadipate => Glutaryl-CoA. 2-Oxoadipate + CoA + NAD+ <=> Glutaryl-CoA + CO2 + NADH + H+ (R01933, EC 1.2.1.-). Catalysed by dihydrolipoyl dehydrogenase: lpd (B21_00114); 2-oxoglutarate dehydrogenase E2 component (dihydrolipoamide succinyltransferase): sucB (B21_00675).
Crotonoyl-CoA => (S)-3-Hydroxybutanoyl-CoA. (S)-3-Hydroxybutanoyl-CoA <=> Crotonoyl-CoA + H2O (R03026, EC 4.2.1.17). Catalysed by 3-hydroxyacyl-CoA dehydrogenase / enoyl-CoA hydratase / 3-hydroxybutyryl-CoA epimerase: fadJ (B21_02226); 3-hydroxyacyl-CoA dehydrogenase / enoyl-CoA hydratase / 3-hydroxybutyryl-CoA epimerase / enoyl-CoA isomerase: fadB (B21_03686).
(S)-3-Hydroxybutanoyl-CoA => Acetoacetyl-CoA. (S)-3-Hydroxybutanoyl-CoA + NAD+ <=> Acetoacetyl-CoA + NADH + H+ (R01975, EC 1.1.1.35). Catalysed by 3-hydroxyacyl-CoA dehydrogenase / enoyl-CoA hydratase / 3-hydroxybutyryl-CoA epimerase: fadJ; 3-hydroxyacyl-CoA dehydrogenase / enoyl-CoA hydratase / 3-hydroxybutyryl-CoA epimerase / enoyl-CoA isomerase: fadB.
Acetoacetyl-CoA => Acetyl-CoA. 2 Acetyl-CoA <=> CoA + Acetoacetyl-CoA (R00238, EC 2.3.1.9). Catalysed by acetyl-CoA C-acetyltransferase: atoB (B21_02110), yqeF (B21_02655).

Compounds on the reference map, across all species
Acetyl-CoA; L-Tryptophan; Anthranilate; 2-Oxoadipate; L-Kynurenine; Indolepyruvate; Acetoacetyl-CoA; Tryptamine; Indole; Glutaryl-CoA; 3-Hydroxyanthranilate; Indole-3-acetaldehyde; 5-Hydroxy-L-tryptophan; Serotonin; Crotonoyl-CoA; Indole-3-acetate; Indole-3-ethanol; N-Acetylserotonin; 7,8-Dihydroxykynurenate; (S)-3-Hydroxybutanoyl-CoA; 7,8-Dihydro-7,8-dihydroxykynurenate; 4-(2-Aminophenyl)-2,4-dioxobutanoate; Melatonin; 4-Hydroxy-2-quinolinecarboxylic acid; 2-Aminophenol; 2-Aminophenoxazin-3-one; N-Acetylisatin; 2-Aminomuconate; N-Acetylindoxyl; Xanthurenic acid; (Indol-3-yl)acetamide; L-Formylkynurenine; 2,3-Dihydroxyindole; Indole-3-acetaldehyde oxime; 3-Indoleacetonitrile; 3-Hydroxy-L-kynurenine; (Indol-3-yl)glycolaldehyde; gamma-Oxalocrotonate; 2-Formylaminobenzaldehyde; Quinolinate; 2-Aminomuconate semialdehyde; 2-Amino-3-carboxymuconate semialdehyde; 5-Hydroxyindoleacetaldehyde; 5-Hydroxyindoleacetate; 3-Hydroxykynurenamine; 4,8-Dihydroxyquinoline; 5-Hydroxykynurenamine; 4,6-Dihydroxyquinoline; Cinnavalininate; 5-(3'-Carboxy-3'-oxopropenyl)-4,6-dihydroxypicolinate; Formyl-N-acetyl-5-methoxykynurenamine; 6-Hydroxymelatonin; 3-Methylindolepyruvate; 4-(2-Amino-3-hydroxyphenyl)-2,4-dioxobutanoate; 5-Hydroxyindolepyruvate; Formyl-5-hydroxykynurenamine; 5-Hydroxy-N-formylkynurenine; 5-Hydroxykynurenine; 4-(2-Amino-5-hydroxyphenyl)-2,4-dioxobutanoate; Formylanthranilate; 5-(2'-Formylethyl)-4,6-dihydroxypicolinate; 5-(2'-Carboxyethyl)-4,6-dihydroxypicolinate; 5-(3'-Carboxy-3'-oxopropyl)-4,6-dihydroxypicolinate; Indoxyl; 5-Methoxytryptamine; 5-Methoxyindoleacetate; 6-Hydroxykynurenate; 8-Methoxykynurenate; 3-Methoxyanthranilate; 5-Hydroxyindoleacetylglycine; 3-Methyldioxyindole; 2-Formaminobenzoylacetate; Glucobrassicin; N-Methylserotonin; N-Methyltryptamine; Skatole; Picolinic acid; Indolylmethylthiohydroximate; Indolylmethyl-desulfoglucosinolate; S-(Indolylmethylthiohydroximoyl)-L-cysteine; N-Hydroxyl-tryptamine; (R)-(Indol-3-yl)lactate; 2-Oxoindole-3-acetate

Related pathways
Glycolysis / Gluconeogenesis; Benzoate degradation; Phenylalanine, tyrosine and tryptophan biosynthesis; Aminobenzoate degradation; Nicotinate and nicotinamide metabolism
